KBase model GCF_000017625.1: Amino sugar and nucleotide sugar metabolism
Organism: Methanoregula boonei 6A8
6 reactions and 3 genes.
The model file names no subsystems; reactions are grouped by the subsystem or pathway that their identifiers have in BiGG, VMH, KEGG or MetaCyc, so a group may be only a fragment of its pathway.

1. Acetyl-CoA:D-glucosamine-1-phosphate N-acetyltransferase (rxn03638_c0), EC 2.3.1.157
   Acetyl-CoA + D-Glucosamine1-phosphate → CoA + H+ + N-Acetyl-D-glucosamine1-phosphate  (cytosol)
   Genes: glmU

2. UTP:N-acetyl-alpha-D-glucosamine-1-phosphate uridylyltransferase (rxn00293_c0), EC 2.7.7.23
   UTP + N-Acetyl-D-glucosamine1-phosphate ⇌ PPi + UDP-N-acetylglucosamine  (cytosol)
   Genes: glmU

3. UDP-N-acetyl-D-glucosamine 4-epimerase (rxn00295_c0), EC 5.1.3.2, 5.1.3.7
   UDP-N-acetylglucosamine ⇌ UDP-N-acetyl-D-galactosamine  (cytosol)
   Genes: MBOO_RS03515

4. Phosphoenolpyruvate:UDP-N-acetyl-D-glucosamine 1-carboxyvinyl-transferase (rxn00461_c0), EC 2.5.1.7
   UDP-N-acetylglucosamine + Phosphoenolpyruvate → Phosphate + UDP-N-acetylglucosamine enolpyruvate  (cytosol)

5. UDP-N-acetylmuramate:NADP+ oxidoreductase (rxn02285_c0), EC 1.1.1.158, 1.3.1.98
   NADPH + H+ + UDP-N-acetylglucosamine enolpyruvate → NADP + UDP-MurNAc  (cytosol)

6. D-Glucosamine 1-phosphate 1,6-phosphomutase (rxn01485_c0), EC 5.4.2.10
   D-Glucosamine1-phosphate ⇌ D-Glucosamine phosphate  (cytosol)
   Genes: MBOO_RS01285